# Pisum sativum (part 1 of 2)

Carbohydrate-active enzymes of this genome, by CAZy family (locus or protein name [GenBank protein]).
Taxonomy ID: 3888
Lineage: cellular organisms; Eukaryota; Viridiplantae; Streptophyta; Streptophytina; Embryophyta; Tracheophyta; Euphyllophyta; Spermatophyta; Magnoliopsida; Mesangiospermae; eudicotyledons; Gunneridae; Pentapetalae; rosids; fabids; Fabales; Fabaceae; Papilionoideae; 50 kb inversion clade; NPAAA clade; Hologalegina; IRL clade; Fabeae; Lathyrus
Glycoside Hydrolases (GH) in 658 proteins; GlycosylTransferases (GT) in 550 proteins; Polysaccharide Lyases (PL) in 35 proteins; Carbohydrate Esterases (CE) in 101 proteins; Auxiliary Activitys (AA) in 65 proteins; Carbohydrate-Binding Modules (CBM) in 116 proteins

GH1
  PSAT_LOCUS4415 [CAL5183887.1]
  PSAT_LOCUS12600 (fragment) [CAL5192726.1]
  PSAT_LOCUS29928 [CAL5211510.1]
  PSAT_LOCUS12599 (fragment) [CAL5192725.1]
  PSAT_LOCUS20992 [CAL5201793.1]
  PSAT_LOCUS29903 [CAL5211484.1]
  PSAT_LOCUS32203 [CAL5213953.1]
  PSAT_LOCUS29905 [CAL5211486.1]
  PSAT_LOCUS20863 [CAL5201659.1]
  PSAT_LOCUS29912 (fragment) [CAL5211494.1]
  PSAT_LOCUS29902 [CAL5211483.1]
  PSAT_LOCUS27551 [CAL5208906.1]
  PSAT_LOCUS5382 (fragment) [CAL5184922.1]
  PSAT_LOCUS31317 (fragment) [CAL5213004.1]
  PSAT_LOCUS29246 [CAL5210755.1]
  PSAT_LOCUS12597 (fragment) [CAL5192723.1]
  PSAT_LOCUS18454 [CAL5199039.1]
  PSAT_LOCUS32401 (fragment) [CAL5214169.1]
  PSAT_LOCUS32397 [CAL5214162.1]
  PSAT_LOCUS29243 [CAL5210752.1]
  PSAT_LOCUS31316 [CAL5213003.1]
  PSAT_LOCUS29919 (fragment) [CAL5211501.1]
  PSAT_LOCUS29927 [CAL5211509.1]
  PSAT_LOCUS29242 [CAL5210750.1]
  PSAT_LOCUS12220 [CAL5192322.1]
  PSAT_LOCUS12590 (fragment) [CAL5192716.1]
  PSAT_LOCUS32205 [CAL5213955.1]
  PSAT_LOCUS29332 [CAL5210845.1]
  PSAT_LOCUS18884 [CAL5199496.1]
  PSAT_LOCUS29923 [CAL5211505.1]
  PSAT_LOCUS12221 [CAL5192323.1]
  PSAT_LOCUS31258 [CAL5212936.1]
  PSAT_LOCUS29250 (fragment) [CAL5210759.1]
  PSAT_LOCUS27537 (fragment) [CAL5208892.1]
  PSAT_LOCUS29248 [CAL5210757.1]
  PSAT_LOCUS29904 [CAL5211485.1]
  PSAT_LOCUS6969 [CAL5186652.1]
  PSAT_LOCUS29900 [CAL5211481.1]
  PSAT_LOCUS6968 [CAL5186651.1]
  PSAT_LOCUS9775 [CAL5189678.1]
  PSAT_LOCUS31318 (fragment) [CAL5213005.1]
  PSAT_LOCUS29251 [CAL5210760.1]
  PSAT_LOCUS29249 (fragment) [CAL5210758.1]
  PSAT_LOCUS11218 (fragment) [CAL5191246.1]
  PSAT_LOCUS29506 [CAL5211048.1]
  PSAT_LOCUS29910 [CAL5211492.1]
  PSAT_LOCUS29924 [CAL5211506.1]
  PSAT_LOCUS29913 (fragment) [CAL5211495.1]
  PSAT_LOCUS29914 [CAL5211496.1]
  PSAT_LOCUS19425 [CAL5200093.1]
  PSAT_LOCUS12598 (fragment) [CAL5192724.1]
  PSAT_LOCUS8785 [CAL5188617.1]
  PSAT_LOCUS9778 [CAL5189681.1]
  PSAT_LOCUS32204 [CAL5213954.1]
  PSAT_LOCUS27536 [CAL5208890.1]
  PSAT_LOCUS32398 [CAL5214164.1]
  PSAT_LOCUS32400 (fragment) [CAL5214168.1]
  PSAT_LOCUS29195 [CAL5210693.1]
  PSAT_LOCUS29252 (fragment) [CAL5210761.1]
  PSAT_LOCUS29331 [CAL5210844.1]
  PSAT_LOCUS20126 [CAL5200856.1]
  PSAT_LOCUS29918 [CAL5211500.1]
  PSAT_LOCUS18885 [CAL5199498.1]
  PSAT_LOCUS29901 [CAL5211482.1]
  PSAT_LOCUS5377 [CAL5184917.1]
  PSAT_LOCUS9777 (fragment) [CAL5189680.1]
  PSAT_LOCUS29917 [CAL5211499.1]
  PSAT_LOCUS30111 [CAL5211699.1]
  PSAT_LOCUS29333 [CAL5210846.1]
  PSAT_LOCUS29921 [CAL5211503.1]
  PSAT_LOCUS29247 [CAL5210756.1]
  PSAT_LOCUS19424 [CAL5200092.1]
  PSAT_LOCUS29196 [CAL5210696.1]
  PSAT_LOCUS32399 [CAL5214166.1]
  PSAT_LOCUS29197 [CAL5210699.1]
  PSAT_LOCUS5381 (fragment) [CAL5184921.1]
  PSAT_LOCUS29245 [CAL5210754.1]
  PSAT_LOCUS29244 [CAL5210753.1]
  PSAT_LOCUS29911 (fragment) [CAL5211493.1]
  PSAT_LOCUS29909 [CAL5211491.1]
GH2
  PSAT_LOCUS27255 [CAL5208581.1]
  PSAT_LOCUS15961 [CAL5196355.1]
  PSAT_LOCUS14449 [CAL5194723.1]
GH3
  PSAT_LOCUS12827 [CAL5192975.1]
  PSAT_LOCUS14258 [CAL5194515.1]
  PSAT_LOCUS29591 (fragment) [CAL5211142.1]
  PSAT_LOCUS8701 [CAL5188523.1]
  PSAT_LOCUS21994 [CAL5202882.1]
  PSAT_LOCUS22501 [CAL5203429.1]
  PSAT_LOCUS12963 [CAL5193118.1]
  PSAT_LOCUS4646 [CAL5184138.1]
  PSAT_LOCUS5972 [CAL5185555.1]
  PSAT_LOCUS21627 [CAL5202476.1]
  PSAT_LOCUS3751 [CAL5183173.1]
  PSAT_LOCUS12828 [CAL5192976.1]
  PSAT_LOCUS9493 [CAL5189379.1]
  PSAT_LOCUS29592 (fragment) [CAL5211143.1]
  PSAT_LOCUS31935 [CAL5213659.1]
  PSAT_LOCUS4801 [CAL5184309.1]
GH5
  PSAT_LOCUS27406 [CAL5208750.1]
  PSAT_LOCUS19707 [CAL5200396.1]
  PSAT_LOCUS31088 [CAL5212757.1]
  PSAT_LOCUS10981 (fragment) [CAL5190983.1]
  PSAT_LOCUS11131 (fragment) [CAL5191148.1]
  PSAT_LOCUS26245 [CAL5207477.1]
  PSAT_LOCUS32572 [CAL5214347.1]
  PSAT_LOCUS11132 [CAL5191149.1]
  PSAT_LOCUS27405 [CAL5208749.1]
  PSAT_LOCUS24297 [CAL5205368.1]
  PSAT_LOCUS22835 [CAL5203788.1]
  PSAT_LOCUS32675 [CAL5214455.1]
  PSAT_LOCUS8280 [CAL5188071.1]
  PSAT_LOCUS9490 [CAL5189375.1]
  PSAT_LOCUS7606 [CAL5187345.1]
  PSAT_LOCUS27404 [CAL5208748.1]
  PSAT_LOCUS12357 [CAL5192471.1]
  PSAT_LOCUS12378 [CAL5192492.1]
GH9
  PSAT_LOCUS23871 [CAL5204911.1]
  PSAT_LOCUS22540 [CAL5203468.1]
  PSAT_LOCUS29053 [CAL5210538.1]
  PSAT_LOCUS22541 [CAL5203470.1]
  PSAT_LOCUS26630 [CAL5207887.1]
  PSAT_LOCUS33369 [CAL5215202.1]
  PSAT_LOCUS10360 [CAL5190310.1]
  PSAT_LOCUS10662 [CAL5190630.1]
  PSAT_LOCUS23025 [CAL5204000.1]
  PSAT_LOCUS20344 [CAL5201088.1]
  PSAT_LOCUS22520 [CAL5203448.1]
  PSAT_LOCUS27530 [CAL5208882.1]
  PSAT_LOCUS30423 [CAL5212037.1]
  PSAT_LOCUS7638 [CAL5187383.1]
  PSAT_LOCUS22596 [CAL5203529.1]
  PSAT_LOCUS30418 [CAL5212032.1]
  PSAT_LOCUS17039 [CAL5197507.1]
  PSAT_LOCUS24567 [CAL5205658.1]
  PSAT_LOCUS24362 [CAL5205440.1]
  PSAT_LOCUS26632 [CAL5207889.1]
  PSAT_LOCUS26631 [CAL5207888.1]
  PSAT_LOCUS4590 [CAL5184077.1]
GH9+CBM49
  PSAT_LOCUS33123 (fragment) [CAL5214940.1]
  PSAT_LOCUS30855 [CAL5212508.1]
GH10
  PSAT_LOCUS24602 [CAL5205697.1]
GH13
  PSAT_LOCUS24904 [CAL5206020.1]
  PSAT_LOCUS11109 [CAL5191125.1]
  PSAT_LOCUS24903 [CAL5206019.1]
  PSAT_LOCUS24905 [CAL5206021.1]
  PSAT_LOCUS21406 [CAL5202238.1]
  PSAT_LOCUS24664 [CAL5205765.1]
GH14
  PSAT_LOCUS7937 [CAL5187708.1]
  PSAT_LOCUS5339 [CAL5184879.1]
  PSAT_LOCUS8535 [CAL5188347.1]
  PSAT_LOCUS33168 [CAL5214990.1]
  PSAT_LOCUS17401 [CAL5197900.1]
  PSAT_LOCUS19800 [CAL5200502.1]
  PSAT_LOCUS12558 [CAL5192682.1]
  PSAT_LOCUS4330 [CAL5183798.1]
  PSAT_LOCUS30204 [CAL5211797.1]
GH16
  PSAT_LOCUS13596 [CAL5193804.1]
  PSAT_LOCUS13608 [CAL5193816.1]
  PSAT_LOCUS13581 [CAL5193789.1]
  PSAT_LOCUS30190 [CAL5211783.1]
  PSAT_LOCUS18740 [CAL5199347.1]
  PSAT_LOCUS5071 [CAL5184596.1]
  PSAT_LOCUS13592 [CAL5193800.1]
  PSAT_LOCUS13604 [CAL5193812.1]
  PSAT_LOCUS13599 [CAL5193807.1]
  PSAT_LOCUS18745 [CAL5199352.1]
  PSAT_LOCUS13589 [CAL5193797.1]
  PSAT_LOCUS13602 [CAL5193810.1]
  PSAT_LOCUS13615 [CAL5193823.1]
  PSAT_LOCUS26062 [CAL5207278.1]
  PSAT_LOCUS19789 [CAL5200488.1]
  PSAT_LOCUS12906 [CAL5193060.1]
  PSAT_LOCUS21272 [CAL5202095.1]
  PSAT_LOCUS13609 [CAL5193817.1]
  PSAT_LOCUS13593 [CAL5193801.1]
  PSAT_LOCUS13619 (fragment) [CAL5193827.1]
  PSAT_LOCUS13607 [CAL5193815.1]
  PSAT_LOCUS13586 [CAL5193794.1]
  PSAT_LOCUS33297 [CAL5215123.1]
  PSAT_LOCUS18743 [CAL5199350.1]
  PSAT_LOCUS13582 [CAL5193790.1]
  PSAT_LOCUS10609 [CAL5190574.1]
  PSAT_LOCUS18739 [CAL5199345.1]
  PSAT_LOCUS5072 [CAL5184597.1]
  PSAT_LOCUS22702 [CAL5203644.1]
  PSAT_LOCUS19554 [CAL5200232.1]
  PSAT_LOCUS12904 [CAL5193057.1]
  PSAT_LOCUS13585 [CAL5193793.1]
  PSAT_LOCUS18742 [CAL5199349.1]
  PSAT_LOCUS13594 [CAL5193802.1]
  PSAT_LOCUS17336 [CAL5197832.1]
  PSAT_LOCUS13583 [CAL5193791.1]
  PSAT_LOCUS13614 [CAL5193822.1]
  PSAT_LOCUS10610 [CAL5190575.1]
  PSAT_LOCUS26531 [CAL5207781.1]
  PSAT_LOCUS13616 [CAL5193824.1]
  PSAT_LOCUS13597 [CAL5193805.1]
  PSAT_LOCUS30189 [CAL5211782.1]
  PSAT_LOCUS6780 [CAL5186444.1]
  PSAT_LOCUS17334 [CAL5197830.1]
  PSAT_LOCUS6778 [CAL5186442.1]
  PSAT_LOCUS12905 [CAL5193058.1]
  PSAT_LOCUS13591 [CAL5193799.1]
  PSAT_LOCUS13603 [CAL5193811.1]
  PSAT_LOCUS16616 [CAL5197049.1]
  PSAT_LOCUS13598 [CAL5193806.1]
  PSAT_LOCUS32307 [CAL5214066.1]
  PSAT_LOCUS13584 [CAL5193792.1]
  PSAT_LOCUS30538 [CAL5212167.1]
  PSAT_LOCUS13613 [CAL5193821.1]
  PSAT_LOCUS22701 (fragment) [CAL5203643.1]
  PSAT_LOCUS13606 [CAL5193814.1]
  PSAT_LOCUS13600 [CAL5193808.1]
  PSAT_LOCUS13611 [CAL5193819.1]
  PSAT_LOCUS18656 [CAL5199254.1]
  PSAT_LOCUS13590 [CAL5193798.1]
  PSAT_LOCUS32201 [CAL5213951.1]
  PSAT_LOCUS15174 [CAL5195507.1]
  PSAT_LOCUS13610 [CAL5193818.1]
  PSAT_LOCUS5930 [CAL5185513.1]
  PSAT_LOCUS28356 [CAL5209781.1]
  PSAT_LOCUS13579 [CAL5193787.1]
  PSAT_LOCUS13595 [CAL5193803.1]
  PSAT_LOCUS6779 [CAL5186443.1]
  PSAT_LOCUS13618 [CAL5193826.1]
  PSAT_LOCUS8627 [CAL5188446.1]
  PSAT_LOCUS28303 [CAL5209726.1]
  PSAT_LOCUS18741 [CAL5199348.1]
  PSAT_LOCUS13849 [CAL5194076.1]
  PSAT_LOCUS18744 [CAL5199351.1]
  PSAT_LOCUS13601 [CAL5193809.1]
  PSAT_LOCUS18657 [CAL5199255.1]
  PSAT_LOCUS12903 [CAL5193056.1]
  PSAT_LOCUS13617 [CAL5193825.1]
  PSAT_LOCUS13605 [CAL5193813.1]
  PSAT_LOCUS13588 [CAL5193796.1]
  PSAT_LOCUS13580 [CAL5193788.1]
  PSAT_LOCUS10611 [CAL5190576.1]
  PSAT_LOCUS13612 [CAL5193820.1]
  PSAT_LOCUS13587 [CAL5193795.1]
GH17
  PSAT_LOCUS29107 [CAL5210595.1]
  PSAT_LOCUS30792 [CAL5212440.1]
  PSAT_LOCUS4788 [CAL5184295.1]
  PSAT_LOCUS30790 [CAL5212438.1]
  PSAT_LOCUS4789 [CAL5184296.1]
  PSAT_LOCUS30794 [CAL5212443.1]
  PSAT_LOCUS10153 [CAL5190080.1]
  PSAT_LOCUS13776 (fragment) [CAL5193997.1]
  PSAT_LOCUS30653 [CAL5212292.1]
  PSAT_LOCUS30791 [CAL5212439.1]
  PSAT_LOCUS22526 [CAL5203454.1]
  PSAT_LOCUS25666 [CAL5206845.1]
  PSAT_LOCUS30927 [CAL5212582.1]
  PSAT_LOCUS19921 [CAL5200634.1]
  PSAT_LOCUS6377 [CAL5185999.1]
  PSAT_LOCUS25338 [CAL5206486.1]
  PSAT_LOCUS30789 [CAL5212437.1]
  PSAT_LOCUS18088 [CAL5198647.1]
  PSAT_LOCUS28932 [CAL5210406.1]
  PSAT_LOCUS30787 [CAL5212435.1]
  PSAT_LOCUS4273 [CAL5183738.1]
  PSAT_LOCUS30793 [CAL5212442.1]
  PSAT_LOCUS30786 [CAL5212434.1]
  PSAT_LOCUS30788 [CAL5212436.1]
GH17+CBM43
  PSAT_LOCUS18920 [CAL5199535.1]
  PSAT_LOCUS21732 [CAL5202592.1]
  PSAT_LOCUS12937 [CAL5193091.1]
  PSAT_LOCUS26244 [CAL5207476.1]
  PSAT_LOCUS9957 [CAL5189871.1]
  PSAT_LOCUS8306 (fragment) [CAL5188098.1]
  PSAT_LOCUS31359 [CAL5213049.1]
  PSAT_LOCUS6729 [CAL5186391.1]
  PSAT_LOCUS23278 [CAL5204267.1]
  PSAT_LOCUS18522 [CAL5199114.1]
  PSAT_LOCUS3881 (fragment) [CAL5183311.1]
  PSAT_LOCUS11843 [CAL5191921.1]
  PSAT_LOCUS33253 [CAL5215077.1]
  PSAT_LOCUS22295 [CAL5203207.1]
  PSAT_LOCUS26258 (fragment) [CAL5207490.1]
  PSAT_LOCUS24520 [CAL5205607.1]
  PSAT_LOCUS22658 [CAL5203597.1]
  PSAT_LOCUS25534 [CAL5206698.1]
  PSAT_LOCUS11542 [CAL5191600.1]
  PSAT_LOCUS24808 [CAL5205919.1]
  PSAT_LOCUS30723 [CAL5212365.1]
  PSAT_LOCUS5942 [CAL5185525.1]
  PSAT_LOCUS24038 [CAL5205087.1]
  PSAT_LOCUS15128 [CAL5195457.1]
  PSAT_LOCUS7118 [CAL5186809.1]
  PSAT_LOCUS10356 [CAL5190306.1]
  PSAT_LOCUS4570 [CAL5184054.1]
  PSAT_LOCUS32369 [CAL5214131.1]
  PSAT_LOCUS9737 (fragment) [CAL5189637.1]
  PSAT_LOCUS17993 [CAL5198541.1]
  PSAT_LOCUS32724 [CAL5214507.1]
GH18
  PSAT_LOCUS28026 [CAL5209425.1]
  PSAT_LOCUS4974 [CAL5184492.1]
  PSAT_LOCUS16482 [CAL5196902.1]
  PSAT_LOCUS19544 [CAL5200220.1]
  PSAT_LOCUS18183 [CAL5198750.1]
  PSAT_LOCUS18184 [CAL5198751.1]
  PSAT_LOCUS15356 [CAL5195703.1]
  PSAT_LOCUS7112 (fragment) [CAL5186803.1]
  PSAT_LOCUS4975 [CAL5184493.1]
  PSAT_LOCUS15354 [CAL5195701.1]
  PSAT_LOCUS28027 [CAL5209426.1]
  PSAT_LOCUS24185 [CAL5205249.1]
  PSAT_LOCUS15355 [CAL5195702.1]
  PSAT_LOCUS25174 [CAL5206313.1]
  PSAT_LOCUS16913 (fragment) [CAL5197374.1]
  PSAT_LOCUS8804 [CAL5188637.1]
  PSAT_LOCUS29908 (fragment) [CAL5211490.1]
  PSAT_LOCUS4969 [CAL5184487.1]
  PSAT_LOCUS4979 [CAL5184497.1]
  PSAT_LOCUS19228 [CAL5199877.1]
  PSAT_LOCUS16484 [CAL5196904.1]
  PSAT_LOCUS6084 [CAL5185675.1]
  PSAT_LOCUS18182 [CAL5198749.1]
  PSAT_LOCUS14686 [CAL5194975.1]
  PSAT_LOCUS16486 [CAL5196906.1]
  PSAT_LOCUS5203 [CAL5184735.1]
  PSAT_LOCUS4972 [CAL5184490.1]
  PSAT_LOCUS15353 [CAL5195700.1]
  PSAT_LOCUS4976 [CAL5184494.1]
  PSAT_LOCUS8174 (fragment) [CAL5187960.1]
  PSAT_LOCUS4971 [CAL5184489.1]
  PSAT_LOCUS4981 [CAL5184499.1]
  PSAT_LOCUS16488 [CAL5196908.1]
  PSAT_LOCUS10375 [CAL5190327.1]
  PSAT_LOCUS4980 [CAL5184498.1]
  PSAT_LOCUS28028 [CAL5209427.1]
  PSAT_LOCUS16489 [CAL5196909.1]
  PSAT_LOCUS28023 [CAL5209422.1]
  PSAT_LOCUS4977 [CAL5184495.1]
  PSAT_LOCUS4978 [CAL5184496.1]
GH19
  PSAT_LOCUS11324 [CAL5191358.1]
  PSAT_LOCUS14631 [CAL5194914.1]
  PSAT_LOCUS4800 [CAL5184308.1]
  PSAT_LOCUS14629 [CAL5194912.1]
GH20
  PSAT_LOCUS28801 [CAL5210264.1]
  PSAT_LOCUS30325 [CAL5211926.1]
  PSAT_LOCUS5237 [CAL5184772.1]
  PSAT_LOCUS30324 (fragment) [CAL5211925.1]
  PSAT_LOCUS19636 (fragment) [CAL5200318.1]
  PSAT_LOCUS19637 (fragment) [CAL5200319.1]
  PSAT_LOCUS28802 [CAL5210265.1]
  PSAT_LOCUS11396 [CAL5191437.1]
GH27
  PSAT_LOCUS22822 [CAL5203775.1]
  PSAT_LOCUS12380 [CAL5192494.1]
  PSAT_LOCUS5396 [CAL5184939.1]
  PSAT_LOCUS23240 [CAL5204227.1]
  PSAT_LOCUS32586 [CAL5214361.1]
GH28
  PSAT_LOCUS7062 (fragment) [CAL5186750.1]
  PSAT_LOCUS7057 (fragment) [CAL5186745.1]
  PSAT_LOCUS7060 [CAL5186748.1]
  PSAT_LOCUS14299 [CAL5194560.1]
  PSAT_LOCUS9139 [CAL5188997.1]
  PSAT_LOCUS26078 [CAL5207295.1]
  PSAT_LOCUS7031 [CAL5186718.1]
  PSAT_LOCUS28226 [CAL5209643.1]
  PSAT_LOCUS15046 [CAL5195368.1]
  PSAT_LOCUS28060 [CAL5209464.1]
  PSAT_LOCUS7063 (fragment) [CAL5186751.1]
  PSAT_LOCUS23327 [CAL5204318.1]
  PSAT_LOCUS12526 (fragment) [CAL5192649.1]
  PSAT_LOCUS7049 (fragment) [CAL5186737.1]
  PSAT_LOCUS16652 [CAL5197090.1]
  PSAT_LOCUS7028 [CAL5186714.1]
  PSAT_LOCUS31346 [CAL5213034.1]
  PSAT_LOCUS7055 (fragment) [CAL5186743.1]
  PSAT_LOCUS4833 [CAL5184344.1]
  PSAT_LOCUS4730 [CAL5184234.1]
  PSAT_LOCUS26451 [CAL5207695.1]
  PSAT_LOCUS26077 [CAL5207294.1]
  PSAT_LOCUS7059 (fragment) [CAL5186747.1]
  PSAT_LOCUS9178 [CAL5189041.1]
  PSAT_LOCUS19173 [CAL5199814.1]
  PSAT_LOCUS7051 (fragment) [CAL5186739.1]
  PSAT_LOCUS5973 [CAL5185556.1]
  PSAT_LOCUS7061 (fragment) [CAL5186749.1]
  PSAT_LOCUS27453 [CAL5208801.1]
  PSAT_LOCUS7030 [CAL5186717.1]
  PSAT_LOCUS7054 (fragment) [CAL5186742.1]
  PSAT_LOCUS7024 [CAL5186709.1]
  PSAT_LOCUS7056 [CAL5186744.1]
  PSAT_LOCUS7027 [CAL5186713.1]
  PSAT_LOCUS12528 [CAL5192651.1]
  PSAT_LOCUS13313 [CAL5193501.1]
  PSAT_LOCUS32136 [CAL5213880.1]
  PSAT_LOCUS9161 [CAL5189022.1]
  PSAT_LOCUS7046 (fragment) [CAL5186733.1]
  PSAT_LOCUS6594 [CAL5186240.1]
  PSAT_LOCUS28061 [CAL5209465.1]
  PSAT_LOCUS15048 [CAL5195370.1]
  PSAT_LOCUS31349 [CAL5213037.1]
  PSAT_LOCUS28225 [CAL5209642.1]
  PSAT_LOCUS15047 [CAL5195369.1]
  PSAT_LOCUS4843 [CAL5184354.1]
  PSAT_LOCUS7047 (fragment) [CAL5186735.1]
  PSAT_LOCUS7029 [CAL5186716.1]
  PSAT_LOCUS5161 [CAL5184691.1]
  PSAT_LOCUS18334 [CAL5198912.1]
  PSAT_LOCUS27434 [CAL5208780.1]
  PSAT_LOCUS7026 [CAL5186711.1]
  PSAT_LOCUS7023 (fragment) [CAL5186708.1]
  PSAT_LOCUS12588 [CAL5192714.1]
  PSAT_LOCUS13278 [CAL5193463.1]
  PSAT_LOCUS14636 [CAL5194919.1]
  PSAT_LOCUS20915 [CAL5201712.1]
  PSAT_LOCUS15056 [CAL5195378.1]
  PSAT_LOCUS7053 (fragment) [CAL5186741.1]
  PSAT_LOCUS19160 [CAL5199800.1]
  PSAT_LOCUS18552 [CAL5199148.1]
  PSAT_LOCUS7025 [CAL5186710.1]
  PSAT_LOCUS8943 (fragment) [CAL5188784.1]
  PSAT_LOCUS11696 [CAL5191764.1]
  PSAT_LOCUS7052 [CAL5186740.1]
  PSAT_LOCUS15719 [CAL5196091.1]
  PSAT_LOCUS15049 [CAL5195371.1]
  PSAT_LOCUS21154 [CAL5201961.1]
  PSAT_LOCUS15674 [CAL5196042.1]
  PSAT_LOCUS7048 [CAL5186736.1]
  PSAT_LOCUS10540 [CAL5190501.1]
  PSAT_LOCUS12527 (fragment) [CAL5192650.1]
  PSAT_LOCUS18573 [CAL5199169.1]
  PSAT_LOCUS28059 [CAL5209462.1]
  PSAT_LOCUS7221 [CAL5186918.1]
  PSAT_LOCUS33062 [CAL5214870.1]
  PSAT_LOCUS18347 [CAL5198925.1]
  PSAT_LOCUS7058 [CAL5186746.1]
  PSAT_LOCUS16653 [CAL5197091.1]
GH29
  PSAT_LOCUS13575 (fragment) [CAL5193783.1]
  PSAT_LOCUS28188 [CAL5209602.1]
  PSAT_LOCUS19556 [CAL5200235.1]
GH31
  PSAT_LOCUS4689 [CAL5184188.1]
  PSAT_LOCUS28609 [CAL5210062.1]
  PSAT_LOCUS9399 [CAL5189281.1]
  PSAT_LOCUS8559 [CAL5188374.1]
  PSAT_LOCUS28608 [CAL5210061.1]
  PSAT_LOCUS4690 [CAL5184189.1]
  PSAT_LOCUS13158 [CAL5193330.1]
  PSAT_LOCUS8557 [CAL5188370.1]
  PSAT_LOCUS23390 [CAL5204389.1]
GH32
  PSAT_LOCUS20390 [CAL5201137.1]
  PSAT_LOCUS15302 [CAL5195646.1]
  PSAT_LOCUS14023 [CAL5194264.1]
  PSAT_LOCUS19351 [CAL5200013.1]
  PSAT_LOCUS7858 [CAL5187622.1]
  PSAT_LOCUS25069 [CAL5206199.1]
  PSAT_LOCUS25067 (fragment) [CAL5206196.1]
  PSAT_LOCUS14989 [CAL5195307.1]
  PSAT_LOCUS26186 [CAL5207415.1]
  PSAT_LOCUS17520 [CAL5198029.1]
GH33
  PSAT_LOCUS18773 [CAL5199380.1]
  PSAT_LOCUS18772 [CAL5199379.1]
GH35
  PSAT_LOCUS20798 [CAL5201579.1]
  PSAT_LOCUS20809 (fragment) [CAL5201593.1]
  PSAT_LOCUS23724 [CAL5204750.1]
  PSAT_LOCUS23392 [CAL5204391.1]
  PSAT_LOCUS23743 (fragment) [CAL5204769.1]
  PSAT_LOCUS23732 [CAL5204758.1]
  PSAT_LOCUS23733 [CAL5204759.1]
  PSAT_LOCUS23754 (fragment) [CAL5204783.1]
  PSAT_LOCUS20799 [CAL5201581.1]
  PSAT_LOCUS20826 [CAL5201615.1]
  PSAT_LOCUS23753 [CAL5204781.1]
  PSAT_LOCUS20831 [CAL5201620.1]
  PSAT_LOCUS23747 [CAL5204774.1]
  PSAT_LOCUS23730 [CAL5204756.1]
  PSAT_LOCUS20828 [CAL5201617.1]
  PSAT_LOCUS23722 [CAL5204746.1]
  PSAT_LOCUS23746 [CAL5204773.1]
  PSAT_LOCUS23741 [CAL5204767.1]
  PSAT_LOCUS23726 [CAL5204752.1]
  PSAT_LOCUS23752 [CAL5204779.1]
  PSAT_LOCUS23393 [CAL5204392.1]
  PSAT_LOCUS23723 [CAL5204748.1]
  PSAT_LOCUS23742 (fragment) [CAL5204768.1]
  PSAT_LOCUS20803 [CAL5201587.1]
  PSAT_LOCUS31006 [CAL5212669.1]
  PSAT_LOCUS20811 [CAL5201597.1]
  PSAT_LOCUS20816 [CAL5201603.1]
  PSAT_LOCUS23720 [CAL5204743.1]
  PSAT_LOCUS23728 [CAL5204754.1]
  PSAT_LOCUS20792 [CAL5201573.1]
  PSAT_LOCUS20824 [CAL5201613.1]
  PSAT_LOCUS23737 [CAL5204763.1]
  PSAT_LOCUS20802 [CAL5201586.1]
  PSAT_LOCUS18651 [CAL5199249.1]
  PSAT_LOCUS23751 [CAL5204778.1]
  PSAT_LOCUS23718 (fragment) [CAL5204740.1]
  PSAT_LOCUS23745 [CAL5204771.1]
  PSAT_LOCUS32331 [CAL5214090.1]
  PSAT_LOCUS17062 [CAL5197530.1]
  PSAT_LOCUS20795 [CAL5201576.1]
  PSAT_LOCUS20827 [CAL5201616.1]
  PSAT_LOCUS20829 [CAL5201618.1]
  PSAT_LOCUS20814 [CAL5201600.1]
  PSAT_LOCUS24605 [CAL5205700.1]
  PSAT_LOCUS23717 (fragment) [CAL5204739.1]
  PSAT_LOCUS23729 [CAL5204755.1]
  PSAT_LOCUS19604 [CAL5200286.1]
  PSAT_LOCUS20819 (fragment) [CAL5201607.1]
  PSAT_LOCUS20801 [CAL5201585.1]
  PSAT_LOCUS24966 [CAL5206090.1]
  PSAT_LOCUS19348 [CAL5200010.1]
  PSAT_LOCUS20797 [CAL5201578.1]
  PSAT_LOCUS23725 [CAL5204751.1]
  PSAT_LOCUS29722 [CAL5211282.1]
  PSAT_LOCUS22932 [CAL5203890.1]
  PSAT_LOCUS23750 [CAL5204777.1]
  PSAT_LOCUS29719 [CAL5211279.1]
  PSAT_LOCUS20820 [CAL5201608.1]
  PSAT_LOCUS23721 [CAL5204744.1]
  PSAT_LOCUS15279 [CAL5195620.1]
  PSAT_LOCUS20812 [CAL5201598.1]
  PSAT_LOCUS20817 [CAL5201604.1]
  PSAT_LOCUS8302 [CAL5188093.1]
  PSAT_LOCUS23738 [CAL5204764.1]
  PSAT_LOCUS23756 [CAL5204785.1]
  PSAT_LOCUS20832 (fragment) [CAL5201621.1]
  PSAT_LOCUS23734 [CAL5204760.1]
  PSAT_LOCUS23727 [CAL5204753.1]
  PSAT_LOCUS23716 (fragment) [CAL5204738.1]
  PSAT_LOCUS8371 [CAL5188170.1]
  PSAT_LOCUS20818 [CAL5201605.1]
  PSAT_LOCUS23719 (fragment) [CAL5204741.1]
  PSAT_LOCUS24327 [CAL5205401.1]
  PSAT_LOCUS23740 (fragment) [CAL5204766.1]
  PSAT_LOCUS24758 [CAL5205867.1]
  PSAT_LOCUS23744 (fragment) [CAL5204770.1]
  PSAT_LOCUS23755 (fragment) [CAL5204784.1]
  PSAT_LOCUS23739 [CAL5204765.1]
  PSAT_LOCUS20800 [CAL5201583.1]
  PSAT_LOCUS20822 (fragment) [CAL5201611.1]
  PSAT_LOCUS5076 [CAL5184602.1]
  PSAT_LOCUS23748 [CAL5204775.1]
  PSAT_LOCUS20821 [CAL5201609.1]
  PSAT_LOCUS23736 [CAL5204762.1]
  PSAT_LOCUS19253 (fragment) [CAL5199904.1]
  PSAT_LOCUS20793 [CAL5201574.1]
  PSAT_LOCUS20791 [CAL5201572.1]
  PSAT_LOCUS19339 [CAL5200000.1]
  PSAT_LOCUS23735 [CAL5204761.1]
  PSAT_LOCUS20830 [CAL5201619.1]
  PSAT_LOCUS20823 (fragment) [CAL5201612.1]
  PSAT_LOCUS23749 [CAL5204776.1]
  PSAT_LOCUS20794 [CAL5201575.1]
  PSAT_LOCUS23731 [CAL5204757.1]
  PSAT_LOCUS9788 (fragment) [CAL5189692.1]
GH36
  PSAT_LOCUS26452 [CAL5207696.1]
  PSAT_LOCUS10209 [CAL5190142.1]
  PSAT_LOCUS13280 [CAL5193465.1]
  PSAT_LOCUS22336 [CAL5203251.1]
  PSAT_LOCUS22376 [CAL5203297.1]
  PSAT_LOCUS14280 [CAL5194539.1]
  PSAT_LOCUS22953 [CAL5203913.1]
  PSAT_LOCUS10820 [CAL5190808.1]
GH37
  PSAT_LOCUS33176 [CAL5214998.1]
GH38
  PSAT_LOCUS17003 [CAL5197469.1]
  PSAT_LOCUS23471 [CAL5204474.1]
  PSAT_LOCUS12859 [CAL5193008.1]
  PSAT_LOCUS12860 [CAL5193009.1]
  PSAT_LOCUS6198 [CAL5185799.1]
GH43
  PSAT_LOCUS17302 [CAL5197796.1]
  PSAT_LOCUS8011 [CAL5187787.1]
GH47
  PSAT_LOCUS4299 [CAL5183764.1]
  PSAT_LOCUS28999 [CAL5210480.1]
  PSAT_LOCUS17767 [CAL5198295.1]
  PSAT_LOCUS18679 [CAL5199278.1]
  PSAT_LOCUS26881 [CAL5208163.1]
GH51
  PSAT_LOCUS26427 (fragment) [CAL5207669.1]
  PSAT_LOCUS13082 [CAL5193249.1]
  PSAT_LOCUS13081 [CAL5193248.1]
  PSAT_LOCUS9074 [CAL5188922.1]
GH63
  PSAT_LOCUS32272 [CAL5214028.1]
  PSAT_LOCUS32274 [CAL5214030.1]
GH77
  PSAT_LOCUS23267 [CAL5204256.1]
GH79
  PSAT_LOCUS17894 [CAL5198430.1]
  PSAT_LOCUS7207 [CAL5186902.1]
  PSAT_LOCUS18140 [CAL5198704.1]
  PSAT_LOCUS21036 [CAL5201837.1]
GH81
  PSAT_LOCUS6480 [CAL5186115.1]
  PSAT_LOCUS6482 [CAL5186117.1]
  PSAT_LOCUS6481 [CAL5186116.1]
  PSAT_LOCUS6478 [CAL5186113.1]
  PSAT_LOCUS6485 [CAL5186121.1]
  PSAT_LOCUS6479 [CAL5186114.1]
  PSAT_LOCUS6483 [CAL5186118.1]
  PSAT_LOCUS11094 [CAL5191110.1]
  PSAT_LOCUS6484 [CAL5186120.1]
  PSAT_LOCUS11093 [CAL5191109.1]
GH85
  PSAT_LOCUS22120 [CAL5203020.1]
GH89
  PSAT_LOCUS22433 [CAL5203356.1]
  PSAT_LOCUS25131 (fragment) [CAL5206267.1]
  PSAT_LOCUS25132 (fragment) [CAL5206268.1]
  PSAT_LOCUS20881 [CAL5201677.1]
GH95
  PSAT_LOCUS28430 [CAL5209864.1]
GH100
  PSAT_LOCUS18457 [CAL5199042.1]
  PSAT_LOCUS14549 [CAL5194827.1]
  PSAT_LOCUS27355 [CAL5208694.1]
  PSAT_LOCUS27882 [CAL5209266.1]
  PSAT_LOCUS24591 [CAL5205685.1]
  PSAT_LOCUS32731 [CAL5214514.1]
GH116
  PSAT_LOCUS19042 [CAL5199669.1]
  PSAT_LOCUS27038 [CAL5208336.1]
GH123
  PSAT_LOCUS24268 [CAL5205339.1]
GH146
  PSAT_LOCUS29943 [CAL5211526.1]
  PSAT_LOCUS29944 [CAL5211527.1]
GH152
  PSAT_LOCUS32955 [CAL5214758.1]
  PSAT_LOCUS29858 [CAL5211434.1]
  PSAT_LOCUS32954 [CAL5214757.1]
  PSAT_LOCUS30987 [CAL5212649.1]
  PSAT_LOCUS24829 [CAL5205943.1]
  PSAT_LOCUS22250 [CAL5203160.1]
  PSAT_LOCUS33501 [CAL5215343.1]
  PSAT_LOCUS6221 [CAL5185824.1]
  PSAT_LOCUS31956 [CAL5213682.1]
  PSAT_LOCUS24379 [CAL5205457.1]
  PSAT_LOCUS7414 (fragment) [CAL5187138.1]
  PSAT_LOCUS9691 [CAL5189588.1]
  PSAT_LOCUS7460 [CAL5187188.1]
  PSAT_LOCUS8358 [CAL5188156.1]
  PSAT_LOCUS26086 [CAL5207303.1]
  PSAT_LOCUS12036 [CAL5192125.1]
  PSAT_LOCUS7412 (fragment) [CAL5187136.1]
  PSAT_LOCUS7790 [CAL5187547.1]
  PSAT_LOCUS30988 [CAL5212650.1]
  PSAT_LOCUS9419 [CAL5189302.1]
  PSAT_LOCUS32956 [CAL5214759.1]
  PSAT_LOCUS17014 [CAL5197481.1]
  PSAT_LOCUS8357 [CAL5188155.1]
  PSAT_LOCUS7789 [CAL5187546.1]
  PSAT_LOCUS7333 [CAL5187042.1]
  PSAT_LOCUS24260 [CAL5205331.1]
  PSAT_LOCUS24696 [CAL5205800.1]
  PSAT_LOCUS17013 [CAL5197480.1]
GH188
  PSAT_LOCUS17466 [CAL5197970.1]
GHnc
  PSAT_LOCUS7383 [CAL5187104.1]
  PSAT_LOCUS8509 [CAL5188318.1]
GHnc+CBM43
  PSAT_LOCUS8025 (fragment) [CAL5187801.1]
GT1
  PSAT_LOCUS13886 [CAL5194117.1]
  PSAT_LOCUS14931 [CAL5195243.1]
  PSAT_LOCUS6335 (fragment) [CAL5185954.1]
  PSAT_LOCUS3749 [CAL5183171.1]
  PSAT_LOCUS31139 [CAL5212810.1]
  PSAT_LOCUS12163 [CAL5192264.1]
  PSAT_LOCUS11742 [CAL5191811.1]
  PSAT_LOCUS31143 [CAL5212814.1]
  PSAT_LOCUS5817 [CAL5185393.1]
  PSAT_LOCUS13878 [CAL5194108.1]
  PSAT_LOCUS31436 [CAL5213129.1]
  PSAT_LOCUS8896 [CAL5188735.1]
  PSAT_LOCUS15602 [CAL5195966.1]
  PSAT_LOCUS9365 [CAL5189242.1]
  PSAT_LOCUS6333 [CAL5185952.1]
  PSAT_LOCUS20361 [CAL5201106.1]
  PSAT_LOCUS32693 [CAL5214475.1]
  PSAT_LOCUS29967 [CAL5211551.1]
  PSAT_LOCUS6338 [CAL5185957.1]
  PSAT_LOCUS5815 [CAL5185391.1]
  PSAT_LOCUS12291 [CAL5192398.1]
  PSAT_LOCUS12723 [CAL5192855.1]
  PSAT_LOCUS22476 [CAL5203402.1]
  PSAT_LOCUS9719 [CAL5189618.1]
  PSAT_LOCUS7297 [CAL5187002.1]
  PSAT_LOCUS8655 [CAL5188475.1]
  PSAT_LOCUS20011 [CAL5200736.1]
  PSAT_LOCUS9526 [CAL5189413.1]
  PSAT_LOCUS31441 [CAL5213135.1]
  PSAT_LOCUS12285 [CAL5192392.1]
  PSAT_LOCUS6332 [CAL5185951.1]
  PSAT_LOCUS12923 [CAL5193077.1]
  PSAT_LOCUS10558 [CAL5190522.1]
  PSAT_LOCUS10562 [CAL5190526.1]
  PSAT_LOCUS32309 [CAL5214068.1]
  PSAT_LOCUS13883 (fragment) [CAL5194113.1]
  PSAT_LOCUS17266 [CAL5197754.1]
  PSAT_LOCUS17264 [CAL5197752.1]
  PSAT_LOCUS20014 [CAL5200739.1]
  PSAT_LOCUS8207 [CAL5187995.1]
  PSAT_LOCUS31301 [CAL5212987.1]
  PSAT_LOCUS6340 [CAL5185959.1]
  PSAT_LOCUS15675 [CAL5196043.1]
  PSAT_LOCUS6342 [CAL5185962.1]
  PSAT_LOCUS9296 (fragment) [CAL5189170.1]
  PSAT_LOCUS15012 [CAL5195331.1]
  PSAT_LOCUS12296 [CAL5192403.1]
  PSAT_LOCUS18224 [CAL5198793.1]
  PSAT_LOCUS9524 [CAL5189411.1]
  PSAT_LOCUS21271 [CAL5202094.1]
  PSAT_LOCUS31438 [CAL5213131.1]
  PSAT_LOCUS14717 [CAL5195009.1]
  PSAT_LOCUS26841 [CAL5208118.1]
  PSAT_LOCUS13872 [CAL5194101.1]
  PSAT_LOCUS8078 [CAL5187857.1]
  PSAT_LOCUS13892 [CAL5194125.1]
  PSAT_LOCUS6343 [CAL5185963.1]
  PSAT_LOCUS8590 [CAL5188407.1]
  PSAT_LOCUS22199 [CAL5203106.1]
  PSAT_LOCUS12289 [CAL5192396.1]
  PSAT_LOCUS9234 [CAL5189103.1]
  PSAT_LOCUS18753 [CAL5199360.1]
  PSAT_LOCUS13890 (fragment) [CAL5194122.1]
  PSAT_LOCUS3826 [CAL5183253.1]
  PSAT_LOCUS5818 [CAL5185394.1]
  PSAT_LOCUS31140 [CAL5212811.1]
  PSAT_LOCUS31843 [CAL5213561.1]
  PSAT_LOCUS6341 [CAL5185960.1]
  PSAT_LOCUS22700 [CAL5203642.1]
  PSAT_LOCUS31439 [CAL5213133.1]
  PSAT_LOCUS28443 [CAL5209878.1]
  PSAT_LOCUS27939 [CAL5209327.1]
  PSAT_LOCUS10560 (fragment) [CAL5190524.1]
  PSAT_LOCUS24899 [CAL5206015.1]
  PSAT_LOCUS32310 [CAL5214069.1]
  PSAT_LOCUS10555 [CAL5190519.1]
  PSAT_LOCUS13329 [CAL5193517.1]
  PSAT_LOCUS9807 [CAL5189711.1]
  PSAT_LOCUS22477 [CAL5203403.1]
  PSAT_LOCUS5130 [CAL5184659.1]
  PSAT_LOCUS22480 [CAL5203406.1]
  PSAT_LOCUS28556 [CAL5209998.1]
  PSAT_LOCUS6337 (fragment) [CAL5185956.1]
  PSAT_LOCUS3825 [CAL5183252.1]
  PSAT_LOCUS20964 [CAL5201765.1]
  PSAT_LOCUS11111 [CAL5191127.1]
  PSAT_LOCUS4066 [CAL5183515.1]
  PSAT_LOCUS16374 [CAL5196790.1]
  PSAT_LOCUS31437 [CAL5213130.1]
  PSAT_LOCUS31442 [CAL5213136.1]
  PSAT_LOCUS6339 [CAL5185958.1]
  PSAT_LOCUS10565 [CAL5190530.1]
  PSAT_LOCUS29965 [CAL5211548.1]
  PSAT_LOCUS18754 [CAL5199361.1]
  PSAT_LOCUS14947 [CAL5195260.1]
  PSAT_LOCUS3747 [CAL5183169.1]
  PSAT_LOCUS12286 [CAL5192393.1]
  PSAT_LOCUS28446 [CAL5209881.1]
  PSAT_LOCUS32624 [CAL5214401.1]
  PSAT_LOCUS9805 [CAL5189709.1]
  PSAT_LOCUS10556 [CAL5190520.1]
  PSAT_LOCUS8730 [CAL5188553.1]
  PSAT_LOCUS10415 [CAL5190370.1]
  PSAT_LOCUS22479 [CAL5203405.1]
  PSAT_LOCUS27989 [CAL5209383.1]
  PSAT_LOCUS3750 [CAL5183172.1]
  PSAT_LOCUS7296 [CAL5187001.1]
  PSAT_LOCUS9806 [CAL5189710.1]
  PSAT_LOCUS27765 [CAL5209141.1]
  PSAT_LOCUS18223 [CAL5198792.1]
  PSAT_LOCUS12300 [CAL5192408.1]
  PSAT_LOCUS18222 [CAL5198790.1]
  PSAT_LOCUS18220 [CAL5198788.1]
  PSAT_LOCUS32885 [CAL5214684.1]
  PSAT_LOCUS17265 [CAL5197753.1]
  PSAT_LOCUS12635 [CAL5192761.1]
  PSAT_LOCUS13889 (fragment) [CAL5194121.1]
  PSAT_LOCUS32411 [CAL5214180.1]
  PSAT_LOCUS14934 [CAL5195246.1]
  PSAT_LOCUS22198 [CAL5203105.1]
  PSAT_LOCUS5816 [CAL5185392.1]
  PSAT_LOCUS13877 [CAL5194106.1]
  PSAT_LOCUS10568 [CAL5190533.1]
  PSAT_LOCUS9432 [CAL5189315.1]
  PSAT_LOCUS20013 [CAL5200738.1]
  PSAT_LOCUS9721 [CAL5189620.1]
  PSAT_LOCUS8079 [CAL5187858.1]
  PSAT_LOCUS10563 [CAL5190528.1]
  PSAT_LOCUS14933 [CAL5195245.1]
  PSAT_LOCUS6355 [CAL5185975.1]
  PSAT_LOCUS10567 [CAL5190532.1]
  PSAT_LOCUS22481 [CAL5203407.1]
  PSAT_LOCUS8801 [CAL5188634.1]
  PSAT_LOCUS10557 [CAL5190521.1]
  PSAT_LOCUS32509 [CAL5214284.1]
  PSAT_LOCUS29710 [CAL5211270.1]
  PSAT_LOCUS16454 [CAL5196872.1]
  PSAT_LOCUS12297 (fragment) [CAL5192404.1]
  PSAT_LOCUS21705 [CAL5202564.1]
  PSAT_LOCUS13887 [CAL5194118.1]
  PSAT_LOCUS16964 [CAL5197430.1]
  PSAT_LOCUS29669 [CAL5211228.1]
  PSAT_LOCUS5297 [CAL5184835.1]
  PSAT_LOCUS13884 [CAL5194115.1]
  PSAT_LOCUS28456 [CAL5209893.1]
  PSAT_LOCUS13879 (fragment) [CAL5194109.1]
  PSAT_LOCUS6334 [CAL5185953.1]
  PSAT_LOCUS16738 [CAL5197183.1]
  PSAT_LOCUS14736 [CAL5195031.1]
  PSAT_LOCUS13874 [CAL5194103.1]